DTDP-L-rhamnose biosynthesis in Bacteroides caecimuris

Class: Carbohydrate biosynthesis. Proteins placed by automatic annotation (unreviewed entries).

Member: dTDP-4-dehydrorhamnose 3,5-epimerase (EC 5.1.3.13). Genes: A4V03_08670 (A0A1C7H1F8)
  dTDP-4-dehydro-6-deoxy-alpha-D-glucose = dTDP-4-dehydro-beta-L-rhamnose [RHEA:16969]
Member: dTDP-4-dehydrorhamnose reductase (EC 1.1.1.133). Genes: A4V03_12520 (A0A1C7H2W5)
  dTDP-beta-L-rhamnose + NADP(+) = dTDP-4-dehydro-beta-L-rhamnose + NADPH + H(+) [RHEA:21796]
